Inositol phosphate metabolism - Xanthomonas sp. SS
KEGG pathway xas00562
Organism: Xanthomonas sp. SS (Prokaryotes > Bacteria > other Gammaproteobacteria > Xanthomonas)
Projected from a reference pathway through KEGG orthologs, so not all of it need apply to this organism.
Class: Metabolism > Carbohydrate metabolism

Reactions:
- 1D-myo-Inositol 3-phosphate => myo-Inositol. 1D-myo-Inositol 3-phosphate + H2O <=> myo-Inositol + Orthophosphate (R01187, EC 3.1.3.25). Catalysed by myo-inositol-1(or 4)-monophosphatase: HEP74_02541.
- 1-Phosphatidyl-D-myo-inositol => Inositol 1-phosphate. 1-Phosphatidyl-D-myo-inositol + H2O <=> Inositol 1-phosphate + 1,2-Diacyl-sn-glycerol (R03332, EC 3.1.4.3). Catalysed by phospholipase C: HEP74_01029.
- Inositol 1-phosphate => myo-Inositol. Inositol 1-phosphate + H2O <=> myo-Inositol + Orthophosphate (R01185, EC 3.1.3.25). Catalysed by myo-inositol-1(or 4)-monophosphatase: HEP74_02541.
- myo-Inositol 4-phosphate => myo-Inositol. myo-Inositol 4-phosphate + H2O <=> myo-Inositol + Orthophosphate (R01186, EC 3.1.3.25). Catalysed by myo-inositol-1(or 4)-monophosphatase: HEP74_02541.
- Phytic acid => Inositol 1,2,3,5,6-pentakisphosphate. Phytic acid + H2O <=> Inositol 1,2,3,5,6-pentakisphosphate + Orthophosphate (R03372, EC 3.1.3.26). Catalysed by 4-phytase / acid phosphatase: HEP74_00735, HEP74_02873, HEP74_03883.
